Phosphatidylglycerol biosynthesis in Photobacterium lutimaris

Class: Phospholipid metabolism. Proteins placed by automatic annotation (unreviewed entries).

Sub-pathway: phosphatidylglycerol from CDP-diacylglycerol
Step 2 of 2: phosphatidylglycerophosphatase (EC 3.1.3.27). Genes: C9I99_19805 (A0A2T3IUK5)
  a 1,2-diacyl-sn-glycero-3-phospho-(1'-sn-glycero-3'-phosphate) + H2O = a 1,2-diacyl-sn-glycero-3-phospho-(1'-sn-glycerol) + phosphate [RHEA:33751]
